# Protein homeostasis > autophagy > nucleation complexes > auxiliary ATG6-stability component TRAF1

Organism: Vanilla planifolia
Source: MapMan bin assignment (PLAZA 5.0)

Genes assigned to this bin (3):
- HPP92_010253
- HPP92_010260
- HPP92_015885

Identifier: 19.3.2.3
Parent bin: Protein homeostasis > autophagy > nucleation complexes
